Fatty acid biosynthesis in Paraburkholderia sediminicola

Class: Lipid metabolism. Proteins placed by automatic annotation (unreviewed entries).

Member: enoyl-[acyl-carrier-protein] reductase (NADH) (EC 1.3.1.9); trans-2-enoyl-CoA reductase (NAD(+)) (EC 1.3.1.44). Genes: fabV (LMG24238_04471, A0A6J5BS54)
  a 2,3-saturated acyl-[ACP] + NAD(+) = a (2E)-enoyl-[ACP] + NADH + H(+) [RHEA:10240]
  a 2,3-saturated acyl-CoA + NAD(+) = a (2E)-enoyl-CoA + NADH + H(+) [RHEA:18177]
Member: beta-ketoacyl-[acyl-carrier-protein] synthase III (EC 2.3.1.180). Genes: fabH (LMG24238_02932, A0A6J5B166)
  malonyl-[ACP] + acetyl-CoA + H(+) = 3-oxobutanoyl-[ACP] + CO2 + CoA [RHEA:12080]
Member: 3-oxoacyl-[acyl-carrier-protein] reductase (EC 1.1.1.100). Genes: fabG_6 (LMG24238_02934, A0A6J5B1U1)
  a (3R)-hydroxyacyl-[ACP] + NADP(+) = a 3-oxoacyl-[ACP] + NADPH + H(+) [RHEA:17397]
Member: beta-ketoacyl-[acyl-carrier-protein] synthase I (EC 2.3.1.41); beta-ketoacyl-[acyl-carrier-protein] synthase II (EC 2.3.1.179). Genes: fabF_2 (LMG24238_02936, A0A6J5B2F2)
  a fatty acyl-[ACP] + malonyl-[ACP] + H(+) = a 3-oxoacyl-[ACP] + holo-[ACP] + CO2 [RHEA:22836]
  (9Z)-hexadecenoyl-[ACP] + malonyl-[ACP] + H(+) = 3-oxo-(11Z)-octadecenoyl-[ACP] + holo-[ACP] + CO2 [RHEA:55040]
Other members. Genes: acpP_2 (LMG24238_02935, A0A419UAY4), accB_1 (LMG24238_00905, A0A6J4ZZG9), acpP_1 (LMG24238_02787, A0A6J5AZ27), accB_2 (LMG24238_07054, A0A6J5CS21)
